EMBL GEMs Lactobacillus concavus DSM 17758, a genome-scale metabolic model of Lactobacillus concavus DSM 17758: subsystems with one or two reactions
The model file names no subsystems; reactions are grouped by the subsystem or pathway that their identifiers have in BiGG, VMH, KEGG or MetaCyc, so a group may be only a fragment of its pathway.

Benzoate degradation
- Coenzyme A + 3-Oxoadipyl-CoA => Acetyl-CoA + Succinyl-CoA in the cytosol. 3-oxoadipyl-CoA thiolase (EC 2.3.1.174), encoded by WP_083479125.1.

Membrane Lipid Metabolism
- 2 Acetyl-CoA <=> Acetoacetyl-CoA + Coenzyme A in the cytosol. Acetyl-CoA C-acetyltransferase (EC 2.3.1.9), encoded by WP_083479125.1.
- Acetyl-CoA + Butanoyl-CoA <=> 3-Oxohexanoyl-CoA + Coenzyme A in the cytosol. Acetyl-CoA C-acyltransferase (butanoyl-CoA) (r) (EC 2.3.1.9), encoded by WP_083479125.1.

Pyruvate Met
- Acetyl phosphate + H2O => Acetate + H+ + Phosphate in the cytosol. Acylphosphatase (2) (EC 3.6.1.7), encoded by WP_057823096.1.

Nucleotides
- DAMP + DATP <=> 2 DADP in the cytosol. Adenylate kinase (d form), encoded by WP_057823556.1.

IMP Biosynthesis
- 5-amino-1-(5-phospho-D-ribosyl)imidazole + CO2 <=> 5-amino-1-(5-phospho-D-ribosyl)imidazole-4-carboxylate + H+ in the cytosol. Phosphoribosylaminoimidazole carboxylase (EC 4.1.1.21), no gene assigned.

Glycerolipid metabolism
- D-Glyceraldehyde + H+ + Nicotinamide adenine dinucleotide phosphate - reduced => Glycerol + Nicotinamide adenine dinucleotide phosphate in the cytosol. Alcohol dehydrogenase  glycerol  NADP (EC 1.1.1.72), encoded by WP_057823679.1.

Methylglyoxal Metabolism
- Dihydroxyacetone phosphate => Methylglyoxal + Phosphate in the cytosol. Methylglyoxal synthase (EC 4.2.3.3), encoded by WP_083479131.1 (can also be spontaneous).
- H+ + Methylglyoxal + Nicotinamide adenine dinucleotide phosphate - reduced => Acetol + Nicotinamide adenine dinucleotide phosphate in the cytosol. Aldose reductase (methylglyoxal) (EC 1.1.1.-), encoded by WP_057824673.1.

Sulfur metabolism
- Adenosine 5'-phosphosulfate + Reduced thioredoxin => AMP + 2 H+ + Sulfite + Oxidized thioredoxin in the cytosol. Adenosine 5'-phosphosulfate reductase; (EC 1.8.4.10), no gene assigned.
- 3 H2O + 3 Nicotinamide adenine dinucleotide phosphate + Methanethiol <=> 4 H+ + Methanesulfonate + 3 Nicotinamide adenine dinucleotide phosphate - reduced in the cytosol. Metanesulfonate reductase  NADPH2 (EC 1.8.2.2), no gene assigned.

Nitrogen metabolism
- ATP + CO2 + Ammonium <=> ADP + Carbamoyl phosphate + 2 H+ in the cytosol. Carbamate kinase (EC 2.7.2.2), no gene assigned.
- 3 Menaquinol 8 [cytosol] + 2 H+ [periplasm] + Nitrite [periplasm] => 3 Menaquinone 8 [cytosol] + 2 H2O [periplasm] + Ammonium [periplasm]. Nitrite Reductase (Menaquinole-8, periplasm), no gene assigned.

Membrane bioenergetics
- 2 H+ [cytosol] + 0.5 O2 [cytosol] + Menaquinol 7 [cytosol] => H2O [cytosol] + 2 H+ [extracellular space] + Menaquinone 7 [cytosol]. Menaquinol oxidase  71 protons, no gene assigned.
- FMN + H+ + Nicotinamide adenine dinucleotide phosphate - reduced => Nicotinamide adenine dinucleotide phosphate + Flavin mononucleotide reduced in the cytosol. FMN reductase  NADPH dependent, encoded by WP_057825757.1.

Tetrahydrobiopterin
- H+ + Nicotinamide adenine dinucleotide - reduced + 6,7-Dihydrobiopterin => Nicotinamide adenine dinucleotide + Tetrahydrobiopterin in the cytosol. 6,7-dihydropteridine reductase (EC 1.5.1.34), encoded by WP_057823650.1.

Polyprenyl Metabolism
- Farnesyl diphosphate + 7 Isopentenyl diphosphate => 7 Diphosphate + All trans Decaprenyl diphosphate in the cytosol. Decaprenyl synthase (EC 2.5.1.91), no gene assigned.
- Isopentenyl diphosphate + All trans Decaprenyl diphosphate => Diphosphate + Undecaprenyl diphosphate in the cytosol. Undecaprenyl-diphosphate synthase, encoded by WP_083479024.1.

Fructose and mannose metabolism
- D-Fructose 1-phosphate <=> Dihydroxyacetone phosphate + D-Glyceraldehyde in the cytosol. D Fructose 1 phosphate D glyceraldehyde 3 phosphate lyase (EC 4.1.2.13), encoded by WP_057823869.1.

Phosphate and sulfur
- Methanesulfonate + O2 + Flavin mononucleotide reduced => Formaldehyde + FMN + H+ + H2O + Sulfite in the cytosol. FmnRD dependent monooxygenase  methanesulfonate, no gene assigned.

Iron uptake and metabolism
- 2 Flavodoxin semi oxidized + Nicotinamide adenine dinucleotide phosphate - reduced => 2 Flavodoxin reduced + H+ + Nicotinamide adenine dinucleotide phosphate in the cytosol. Flavodoxin reductase (NADPH), no gene assigned.

Galactose metabolism
- Alpha-D-Galactose 1-phosphate + H+ + UTP <=> Diphosphate + UDPgalactose in the cytosol. Galactose 1 phosphate uridylyltransferase (EC 2.7.7.64), encoded by WP_057824472.1.
- H2O + Raffinose => D-Galactose + Sucrose in the cytosol. Raffinose galactohydrolase (EC 3.2.1.22), encoded by WP_057823716.1.

Glutamate metabolism
- ATP + L-Glutamate + Ammonium => ADP + L-Glutamine + H+ + Phosphate in the cytosol. Glutamine synthetase (EC 6.3.1.2), encoded by WP_057823052.1.

Glucan Metabolism
- 3 H2O + Beta-1,3/1,4-glucan (Barley, n=4, Glc beta1->3,4 Glc) => 4 D-Glucose in the cytosol. Glucan hydrolysis by beta-1,4- and beta-1,3 glucosidase, encoded by WP_057823315.1 or WP_057824666.1.
- 5 H2O + Beta-1,3/1,4-glucan (Barley, n=6, Glc beta1->3,4 Glc) => 6 D-Glucose in the cytosol. Glucan hydrolysis by beta-1,4- and beta-1,3 glucosidase, encoded by WP_057823315.1 or WP_057824666.1.

Glyoxylate Metabolism
- ATP + (R)-Glycerate => 3-Phospho-D-glycerate + ADP + H+ in the cytosol. Glycerate kinase (EC 2.7.1.31), encoded by WP_057825723.1.

Glutathione metabolism
- 2 Reduced glutathione + Hydrogen peroxide => Oxidized glutathione + 2 H2O in the cytosol. Glutathione peridoxase (EC 1.11.1.9), encoded by WP_057825826.1.

Central Metabolism
- Myo-Inositol + Nicotinamide adenine dinucleotide => H+ + Nicotinamide adenine dinucleotide - reduced + 2-Inosose in the cytosol. Inositol 2-dehydrogenase (EC 1.1.1.18), encoded by WP_057825762.1.

Laminarine Metabolism
- H2O + Laminaribiose => 2 D-Glucose in the cytosol. Laminaribiase, encoded by WP_057823315.1 or WP_057824666.1.

Anaplerotic Reactions
- L-Malate + Nicotinamide adenine dinucleotide => CO2 + Nicotinamide adenine dinucleotide - reduced + Pyruvate in the cytosol. Malic enzyme (NAD) (EC 1.1.1.39), encoded by WP_083479027.1.
- H2O + Diphosphate => H+ + 2 Phosphate in the cytosol. Inorganic diphosphatase (EC 3.6.1.1), encoded by WP_057823965.1.

1 2 Propanediol Catabolism
- Coenzyme A + Nicotinamide adenine dinucleotide + Propanal <=> H+ + Nicotinamide adenine dinucleotide - reduced + Propanoyl-CoA in the cytosol. Methylmalonate-semialdehyde dehydrogenase (propanol) (EC 1.2.1.87), no gene assigned.

Energy Metabolism
- Flavin adenine dinucleotide reduced + 2 Nicotinamide adenine dinucleotide + Ferredoxin (reduced form 4:2) <=> Flavin adenine dinucleotide oxidized + 2 Nicotinamide adenine dinucleotide - reduced + Ferredoxin (oxidized form 4:2) in the cytosol. NAD:FAD oxidoreductase, no gene assigned.

Nicotinate and nicotinamide metabolism
- H+ + Nicotinate + 5-Phospho-alpha-D-ribose 1-diphosphate => Nicotinate D-ribonucleotide + Diphosphate in the cytosol. NAPRTase (EC 2.4.2.11), encoded by WP_057825070.1.

Biomass and maintenance functions
- ATP + H2O => ADP + H+ + Phosphate in the cytosol. Nucleoside-triphosphatase (ATP) (EC 3.6.4.9), encoded by WP_057823006.1 or WP_057825165.1 or WP_057825347.1.
- ATP + H2O => ADP + H+ + Phosphate in the cytosol. ATP maintenance requirement (EC 3.6.1.15, 3.6.1.3, 3.6.1.5), spontaneous (no gene).

Homogentisate Pathway
- O2 + L-Phenylalanine + Tetrahydrobiopterin => H2O + L-Tyrosine + 6,7-Dihydrobiopterin in the cytosol. L-Phenylalanine,tetrahydrobiopterin:oxygen oxidoreductase (4-hydroxylating) Phenylalanine, tyrosine and tryptophan biosynthesis EC:1.14.16.1, no gene assigned.

Fatty Acid Metabolism
- H2O + Phosphatidyl 1D myo inositol => 1,2-Diacyl-sn-glycerol (dihexadecanoyl, n-C16:0) + H+ + 1D-myo-Inositol 1-phosphate in the cytosol. PLCD, no gene assigned.

NAD Metabolism
- Phosphate + N Ribosylnicotinamide C11H15N2O5 <=> H+ + Nicotinamide + Alpha-D-Ribose 1-phosphate in the cytosol. Purine nucleoside phosphorylase (EC 2.4.2.1), encoded by WP_057823620.1.

Histidine metabolism
- ATP + Alpha-D-Ribose 5-phosphate <=> AMP + H+ + 5-Phospho-alpha-D-ribose 1-diphosphate in the cytosol. Phosphoribosylpyrophosphate synthetase (EC 2.7.6.1), encoded by WP_057824310.1 or WP_057825296.1.

Starch metabolism
- 399 H2O + Pullulan (n=1200 repeat units, alpha-1,4 and alph-1,6 bounds) => 400 Maltotriose in the extracellular space. Pullulane hydrolysis by alpha-1,6 pullulanase and ?, encoded by WP_083479105.1.

Pyridoxine Metabolism
- 2 Hydrogen peroxide + Pyridoxamine => 2 H2O + Ammonium + 0.5 O2 + Pyridoxal in the cytosol. Pyridoxal oxidase (EC 1.4.3.5), no gene assigned.

Raffinose Metabolism
- H2O + Raffinose => D-Fructose + Melibiose in the cytosol. Raffinose hydrolyzing enzyme (EC 3.2.1.26), encoded by WP_057824195.1.

Alternate Carbon source
- H2O + Raffinose => D-Fructose + Melibiose in the periplasm. Raffinose hydrolase (EC 3.2.1.26), encoded by WP_057824195.1.

Pentose and glucuronate interconversions
- H+ [extracellular space] + Ribitol [extracellular space] => H+ [cytosol] + Ribitol [cytosol]. Ribitol transport in via proton symporter, no gene assigned.
- Nicotinamide adenine dinucleotide + Ribitol <=> H+ + Nicotinamide adenine dinucleotide - reduced + D-Ribulose in the cytosol. Ribitol dehydrogenase (EC 1.1.1.56), no gene assigned.

Glycogen and sucrose metabolism
- D-Fructose 6-phosphate + UDPglucose => H+ + Sucrose 6-phosphate + UDP in the cytosol. Sucrose phosphate synthase (EC 2.4.1.14), no gene assigned.

Lipopolysaccharide biosynthesis
- DTDP-L-rhamnose + Nicotinamide adenine dinucleotide phosphate <=> DTDP-4-dehydro-6-deoxy-L-mannose + H+ + Nicotinamide adenine dinucleotide phosphate - reduced in the cytosol. DTDP-4-dehydrorhamnose reductase (EC 1.1.1.133), encoded by WP_057824564.1.

Glycine, serine, alanine, and threonine metabolism
- L-Allo-threonine => Acetaldehyde + Glycine in the cytosol. L-allo-Threonine Aldolase (EC 4.1.2.5), encoded by WP_057823393.1.
- L-Threonine => Acetaldehyde + Glycine in the cytosol. Threonine aldolase (EC 4.1.2.5), encoded by WP_057823393.1.

Thiamine metabolism
- H2O + Thiamin => 4-Amino-5-hydroxymethyl-2-methylpyrimidine + 4-Methyl-5-(2-hydroxyethyl)-thiazole + H+ in the cytosol. Thiaminase (EC 3.5.99.2), no gene assigned.

Aminosugar metabolism
- H2O + UDP-N-acetyl-D-glucosamine => N-Acetyl-D-mannosamine + H+ + UDP in the cytosol. UDP-N-acetyl-D-glucosamine 2-epimerase (Hydrolysis) (EC 5.1.3.7), encoded by WP_057824206.1.